Base excision repair - Chlamydia caviae
KEGG pathway cca03410
Organism: Chlamydia caviae (Prokaryotes > Bacteria > Chlamydiota > Chlamydia)
Derived from the reference map by orthology, which does not show that the pathway is active here.
Class: Genetic Information Processing > Replication and repair

## Genes
nth (CCA_00929): endonuclease III [K10773; EC 3.2.2.-, 4.2.99.18]
ung (CCA_00984): uracil-DNA glycosylase [K03648; EC 3.2.2.27]
mutY (CCA_00392): adenine glycosylase [K03575; EC 3.2.2.31]
CCA_00239: DNA-3-methyladenine glycosylase [K03652; EC 3.2.2.21]
nfo (CCA_00012): endonuclease IV [K01151; EC 3.1.21.2]
recJ (CCA_00179): single-stranded-DNA-specific exonuclease RecJ [K07462; EC 3.1.-.-]
ligA (CCA_00617): DNA ligase [K01972; EC 6.5.1.2]
